MapMan bin: Solute transport > carrier-mediated transport > APC superfamily > APC family > cationic amino acid transporter (CAT)
Species: Hordeum vulgare
Database: MapMan bin assignment (PLAZA 5.0)
Identifier: 24.2.3.5.2
Parent bin: Solute transport > carrier-mediated transport > APC superfamily > APC family

Genes assigned to this bin (11):
Horvu_MOREX_6H01G372100, Horvu_MOREX_5H01G030500, Horvu_MOREX_5H01G548000, Horvu_MOREX_2H01G567200, Horvu_MOREX_3H01G185400, Horvu_MOREX_5H01G220500, Horvu_MOREX_4H01G013000, Horvu_MOREX_2H01G610700, Horvu_MOREX_1H01G228500, Horvu_MOREX_5H01G056500, Horvu_MOREX_5H01G416200
